A KEGG organism pathway
Organism: Pseudoduganella umbonata (Prokaryotes > Bacteria > Betaproteobacteria > Pseudoduganella)
Derived from the reference map by orthology, which does not show that the pathway is active here.

[Genes]
* FCL38_20060: D-alanyl-D-alanine dipeptidase [K08641; EC 3.4.13.22]
* FCL38_25655: D-alanine--D-alanine ligase [K01921; EC 6.3.2.4]
* alr (FCL38_31235): alanine racemase [K01775; EC 5.1.1.1]
* murF (FCL38_25625): UDP-N-acetylmuramoyl-tripeptide--D-alanyl-D-alanine ligase [K01929; EC 6.3.2.10]
* FCL38_25630: phospho-N-acetylmuramoyl-pentapeptide-transferase [K01000; EC 2.7.8.13]
* murG (FCL38_25645): undecaprenyldiphospho-muramoylpentapeptide beta-N-acetylglucosaminyltransferase [K02563; EC 2.4.1.227]

This pathway is Vancomycin resistance - Pseudoduganella umbonata.
KEGG pathway mum01502
Class: Human Diseases > Drug resistance: antimicrobial
